# Protein homeostasis > ubiquitin-proteasome system > ubiquitin-fold protein conjugation > ubiquitin conjugation (ubiquitylation) > ubiquitin-ligase E3 activities > RING-domain E3 ligase activities > RING-C2-class E3 ligase

Organism: Lactuca sativa
Source: MapMan bin assignment (PLAZA 5.0)

Genes assigned to this bin (2):
- Lsat_1_v5_gn_4_74020
- Lsat_1_v5_gn_5_18201

Identifier: 19.2.2.1.4.3.1
Parent bin: Protein homeostasis > ubiquitin-proteasome system > ubiquitin-fold protein conjugation > ubiquitin conjugation (ubiquitylation) > ubiquitin-ligase E3 activities > RING-domain E3 ligase activities
